# Araip.VYY21 targets

Organism: Arachis ipaensis
Source: PlantRegMap
Method: promoter motif matches that lie in conserved elements or pass the FunTFBS conservation filter

Targets with a functional binding site (FunTFBS) (4):
Araip.5Q91Q, Araip.7E330, Araip.98X0M, Araip.Y7YHC

Targets with a motif in a conserved element (152):
Araip.7SW2Q, Araip.33AAN, Araip.38ZCB, Araip.7S2R9, Araip.PNY1B, Araip.VL9RM, Araip.R5PY2, Araip.84EKN, Araip.F175J, Araip.64YIE, Araip.X67MZ, Araip.X3QJ8, Araip.Z30L7, Araip.27I5U, Araip.C1BT9, Araip.V48DY, Araip.BX1V3, Araip.KLV48, Araip.IX4NM, Araip.BM8EH, Araip.ATZ24, Araip.08T0E, Araip.R4UJW, Araip.I1FHG, Araip.E972C,
Araip.Z2KJD, Araip.W2TMT, Araip.2EA83, Araip.B7GXE, Araip.25CGA, Araip.C23L8, Araip.01KW3, Araip.WTU6Y, Araip.3Q3IL, Araip.79CH7, Araip.DL48V, Araip.4A91T, Araip.KSS1C, Araip.1G2UE, Araip.XB7AS, Araip.J9PHZ, Araip.MD7UD, Araip.H7FNG, Araip.3FP24, Araip.55BDF, Araip.EF3DD, Araip.ZYY6K, Araip.W3VYE, Araip.NPY9F, Araip.LZ9P5,
Araip.4D4HG, Araip.U7E4D, Araip.JQ2ZX, Araip.TH1U5, Araip.DWK71, Araip.R66ZR, Araip.Q755Q, Araip.44SH7, Araip.KC42J, Araip.LSW71, Araip.I9KX3, Araip.K6EZU, Araip.4V6B3, Araip.9E3CL, Araip.LR9VJ, Araip.GA8VL, Araip.2N0IM, Araip.D5QVM, Araip.L3XV2, Araip.167PI, Araip.NK4XK, Araip.MN6VN, Araip.Z11Z7, Araip.M6SSE, Araip.DB5YG,
Araip.EAW6S, Araip.Q46U3, Araip.RP87W, Araip.TW0D4, Araip.F039Q, Araip.FT6YV, Araip.46Y3T, Araip.V0B0S, Araip.857NG, Araip.Y9N48, Araip.L6EQC, Araip.7JA3Q, Araip.6V0DN, Araip.FV4IN, Araip.T0AMP, Araip.R5EGC, Araip.Q5TBH, Araip.6I7F3, Araip.P7F38, Araip.EZP99, Araip.2FG35, Araip.Z5P8K, Araip.11WF7, Araip.F33L9, Araip.L4QVD,
Araip.0KW9Q, Araip.EF01V, Araip.QUV60, Araip.HLG7R, Araip.MD8TF, Araip.S13N9, Araip.RD103, Araip.B73E0, Araip.V1KHR, Araip.DU3BQ, Araip.41VVU, Araip.B9NBT, Araip.16JYT, Araip.A9ERI, Araip.6IR1T, Araip.LZX9U, Araip.BUP6F, Araip.PWA9J, Araip.LC449, Araip.VEP8T, Araip.T5YSP, Araip.FTB4U, Araip.48K15, Araip.83KXX, Araip.4SP6L,
Araip.01TZE, Araip.HR184, Araip.MF53E, Araip.NA7L3, Araip.ZQB6E, Araip.YU5MB, Araip.7L2CP, Araip.RFU5U, Araip.N3XRJ, Araip.LUU1Z, Araip.P6MJG, Araip.YRW6P, Araip.IK2R0, Araip.5804B, Araip.08L1N, Araip.G6I0D, Araip.U8LVY, Araip.89KHI, Araip.V7FVT, Araip.DBB99, Araip.V8UX9, Araip.Y4YUV, Araip.80BYB, Araip.LVV0R, Araip.X1WCQ,
Araip.ZEV2T, Araip.7E8G5
